A KEGG organism pathway
Organism: Pectobacterium atrosepticum JG10-08 (Prokaryotes > Bacteria > Enterobacteria > Pectobacterium)
The steps and any description are KEGG's general ones. This genome's genes are matched to them by orthology.

Reaction sequence 1
1) UDP-N-acetyl-alpha-D-glucosamine => UDP-3-O-(3-hydroxytetradecanoyl)-N-acetylglucosamine. (3R)-3-Hydroxytetradecanoyl-[acyl-carrier protein] + UDP-N-acetyl-alpha-D-glucosamine <=> Acyl-carrier protein + UDP-3-O-(3-hydroxytetradecanoyl)-N-acetylglucosamine (R04567, EC 2.3.1.129). Catalysed by UDP-N-acetylglucosamine acyltransferase: EV46_05335.
2) UDP-3-O-(3-hydroxytetradecanoyl)-N-acetylglucosamine => UDP-3-O-(3-hydroxytetradecanoyl)-D-glucosamine. UDP-3-O-(3-hydroxytetradecanoyl)-N-acetylglucosamine + H2O <=> UDP-3-O-(3-hydroxytetradecanoyl)-D-glucosamine + Acetate (R04587, EC 3.5.1.108). Catalysed by UDP-3-O-[3-hydroxymyristoyl] N-acetylglucosamine deacetylase: lpxC (EV46_18675).
3) UDP-3-O-(3-hydroxytetradecanoyl)-D-glucosamine => UDP-2,3-bis(3-hydroxytetradecanoyl)glucosamine. UDP-3-O-(3-hydroxytetradecanoyl)-D-glucosamine + (3R)-3-Hydroxytetradecanoyl-[acyl-carrier protein] <=> UDP-2,3-bis(3-hydroxytetradecanoyl)glucosamine + Acyl-carrier protein (R04550, EC 2.3.1.191). Catalysed by UDP-3-O-[3-hydroxymyristoyl] glucosamine N-acyltransferase: lpxD (EV46_05325).
4) UDP-2,3-bis(3-hydroxytetradecanoyl)glucosamine => Lipid X. UDP-2,3-bis(3-hydroxytetradecanoyl)glucosamine + H2O <=> UMP + Lipid X (R04549, EC 3.6.1.54). Catalysed by UDP-2,3-diacylglucosamine hydrolase: EV46_15615.
5) UDP-2,3-bis(3-hydroxytetradecanoyl)glucosamine + Lipid X => Lipid A disaccharide. UDP-2,3-bis(3-hydroxytetradecanoyl)glucosamine + Lipid X <=> UDP + Lipid A disaccharide (R04606, EC 2.4.1.182). Catalysed by lipid-A-disaccharide synthase: lpxB (EV46_05340).
6) Lipid A disaccharide => 2,3,2'3'-Tetrakis(3-hydroxytetradecanoyl)-D-glucosaminyl-1,6-beta-D-glucosamine 1,4'-bisphosphate. ATP + Lipid A disaccharide <=> ADP + 2,3,2'3'-Tetrakis(3-hydroxytetradecanoyl)-D-glucosaminyl-1,6-beta-D-glucosamine 1,4'-bisphosphate (R04657, EC 2.7.1.130). Catalysed by tetraacyldisaccharide 4'-kinase: lpxK (EV46_12345).
7) 2,3,2'3'-Tetrakis(3-hydroxytetradecanoyl)-D-glucosaminyl-1,6-beta-D-glucosamine 1,4'-bisphosphate => 3-Deoxy-D-manno-octulosonyl-lipid IV(A). 2,3,2'3'-Tetrakis(3-hydroxytetradecanoyl)-D-glucosaminyl-1,6-beta-D-glucosamine 1,4'-bisphosphate + CMP-3-deoxy-D-manno-octulosonate <=> 3-Deoxy-D-manno-octulosonyl-lipid IV(A) + CMP (R04658, EC 2.4.99.12). Catalysed by 3-deoxy-D-manno-octulosonic-acid transferase: EV46_00800.
8) 3-Deoxy-D-manno-octulosonyl-lipid IV(A) => KDO2-lipid IVA. 3-Deoxy-D-manno-octulosonyl-lipid IV(A) + CMP-3-deoxy-D-manno-octulosonate <=> KDO2-lipid IVA + CMP (R05074, EC 2.4.99.13). Catalysed by 3-deoxy-D-manno-octulosonic-acid transferase: EV46_00800.
9) KDO2-lipid IVA => Lauroyl-KDO2-lipid IV(A). Dodecanoyl-[acyl-carrier protein] + KDO2-lipid IVA <=> Lauroyl-KDO2-lipid IV(A) + Acyl-carrier protein (R05146, EC 2.3.1.241). Catalysed by Kdo2-lipid IVA lauroyltransferase/acyltransferase: EV46_08520.
10) Lauroyl-KDO2-lipid IV(A) => KDO2-lipid A. Tetradecanoyl-[acp] + Lauroyl-KDO2-lipid IV(A) <=> KDO2-lipid A + Acyl-carrier protein (R05075, EC 2.3.1.243). Catalysed by lauroyl-Kdo2-lipid IVA myristoyltransferase: EV46_11955.

Further reactions
* Undecaprenyl phosphate alpha-L-Ara4N + 2,3,2'3'-Tetrakis(3-hydroxytetradecanoyl)-D-glucosaminyl-1,6-beta-D-glucosamine 1,4'-bisphosphate => Lipid IIA. Undecaprenyl phosphate alpha-L-Ara4N + 2,3,2'3'-Tetrakis(3-hydroxytetradecanoyl)-D-glucosaminyl-1,6-beta-D-glucosamine 1,4'-bisphosphate <=> Lipid IIA + di-trans,poly-cis-Undecaprenyl phosphate (R09773, EC 2.4.2.43). Catalysed by 4-amino-4-deoxy-L-arabinose transferase: arnT (EV46_15555).
* Lipid IIA => Lipid IIB. Palmitoylphosphatidylcholine + Lipid IIA <=> 2-Acyl-sn-glycero-3-phosphocholine + Lipid IIB (R12206, EC 2.3.1.251). Catalysed by lipid IVA palmitoyltransferase: EV46_00910.
* 2,3,2'3'-Tetrakis(3-hydroxytetradecanoyl)-D-glucosaminyl-1,6-beta-D-glucosamine 1,4'-bisphosphate => Lipid IVB. Palmitoylphosphatidylcholine + 2,3,2'3'-Tetrakis(3-hydroxytetradecanoyl)-D-glucosaminyl-1,6-beta-D-glucosamine 1,4'-bisphosphate <=> 2-Acyl-sn-glycero-3-phosphocholine + Lipid IVB (R12187, EC 2.3.1.251). Catalysed by lipid IVA palmitoyltransferase: EV46_00910.
* Undecaprenyl phosphate alpha-L-Ara4N + Lipid IVB => Lipid IIB. Undecaprenyl phosphate alpha-L-Ara4N + Lipid IVB <=> Lipid IIB + di-trans,poly-cis-Undecaprenyl phosphate (R12207, EC 2.4.2.43). Catalysed by 4-amino-4-deoxy-L-arabinose transferase: arnT.
* Deacyl-lipid IVA => Deacyl-lipid IVB. Palmitoylphosphatidylcholine + Deacyl-lipid IVA <=> 2-Acyl-sn-glycero-3-phosphocholine + Deacyl-lipid IVB (R12200, EC 2.3.1.251). Catalysed by lipid IVA palmitoyltransferase: EV46_00910.
* KDO2-lipid IVA => (9Z)-Hexadec-9-enoyl-KDO2-lipid IV(A). Hexadecenoyl-[acyl-carrier protein] + KDO2-lipid IVA <=> (9Z)-Hexadec-9-enoyl-KDO2-lipid IV(A) + Acyl-carrier protein (R10906, EC 2.3.1.242). Catalysed by KDO2-lipid IV(A) palmitoleoyltransferase: EV46_03425.
* (9Z)-Hexadec-9-enoyl-KDO2-lipid IV(A) => Palmitoleoyl-myristoyl-KDO2-lipid A. Tetradecanoyl-[acp] + (9Z)-Hexadec-9-enoyl-KDO2-lipid IV(A) <=> Palmitoleoyl-myristoyl-KDO2-lipid A + Acyl-carrier protein (R12197, EC 2.3.1.243). Catalysed by lauroyl-Kdo2-lipid IVA myristoyltransferase: EV46_11955.
* Undecaprenyl phosphate alpha-L-Ara4N + KDO2-lipid A => alpha-Kdo-(2->4)-alpha-Kdo-(2->6)-[4-P-L-Ara4N]-lipid A. KDO2-lipid A + Undecaprenyl phosphate alpha-L-Ara4N <=> alpha-Kdo-(2->4)-alpha-Kdo-(2->6)-[4-P-L-Ara4N]-lipid A + di-trans,poly-cis-Undecaprenyl phosphate (R09781, EC 2.4.2.43). Catalysed by 4-amino-4-deoxy-L-arabinose transferase: arnT.
* KDO2-lipid A => KDO2-lipid A 1-diphosphate. di-trans,poly-cis-Undecaprenyl diphosphate + KDO2-lipid A <=> di-trans,poly-cis-Undecaprenyl phosphate + KDO2-lipid A 1-diphosphate (R11186, EC 2.7.4.29). Catalysed by Kdo2-lipid A phosphotransferase: EV46_13360.
* KDO2-lipid A => PEtN-KDO2-lipid A. Phosphatidylethanolamine + KDO2-lipid A <=> 1,2-Diacyl-sn-glycerol + PEtN-KDO2-lipid A (R11204, EC 2.7.8.42). Catalysed by KDO II ethanolaminephosphotransferase: EV46_00225.
* KDO2-lipid A => C16-KDO2-lipid A. Palmitoylphosphatidylcholine + KDO2-lipid A <=> 2-Acyl-sn-glycero-3-phosphocholine + C16-KDO2-lipid A (R12211, EC 2.3.1.251). Catalysed by lipid IVA palmitoyltransferase: EV46_00910.
* Octadecanoyl-[acyl-carrier protein] + H. pylori KDO2-lipid IVA <=> Stearoyl-KDO2-lipid IVA + Acyl-carrier protein (R12193, EC 2.3.1.-). Catalysed by Kdo2-lipid IVA lauroyltransferase/acyltransferase: EV46_08520.
* 3-Deoxy-D-manno-octulosonyl-lipid IV(A) + CMP-3-deoxy-D-manno-octulosonate <=> Di[3-deoxy-D-manno-octulosonyl]-lipid IV(A) + CMP (R06285, EC 2.4.99.13). Catalysed by 3-deoxy-D-manno-octulosonic-acid transferase: EV46_00800.

Other genes on the map
* EV46_00855: ADP-heptose--LPS heptosyltransferase [K02841; EC 2.4.99.23]
* EV46_00860: ADP-heptose--LPS heptosyltransferase [K02843; EC 2.4.99.24]
* EV46_00840: lipopolysaccharide core heptosyltransferase RfaQ [K02849; EC 2.4.99.25]
* EV46_00835: glucosyltransferase I RfaG [K02844; EC 2.4.1.-]
* EV46_00830: lipopolysaccharide 1,3-galactosyltransferase [K03275; EC 2.4.1.-]
* EV46_00825: lipopolysaccharide 1,2-glucosyltransferase [K03279; EC 2.4.1.58]
* EV46_00845: ligase [K02847; EC 2.4.99.26]
* EV46_00850: ligase [K02847; EC 2.4.99.26]

The pathway described above: Lipopolysaccharide biosynthesis - Pectobacterium atrosepticum JG10-08
KEGG pathway patr00540
Class: Metabolism > Glycan biosynthesis and metabolism

Lipopolysaccharide (LPS) is the major component of the outer membrane of Gram-negative bacteria consisting of three domains: a hydrophobic anchor called lipid A, a non-repeating core oligosaccharide (OS) and a repetitive glycan polymer called O-antigen or O-polysaccharide (O-PS). The enzymes for the biosynthesis of lipid A are well conserved among Gram-negative bacterial species. The core OS connecting lipid A with O-antigen is divided into inner and outer parts. Five core types, K-12 and R1-R4, are identified in Escherichia coli, with the common inner part composed of Kdo (ketodeoxyoctulosonic acid) and Hep (heptose) residues and the outer part made of various sugar residues. O-antigen is the most variable part used for serotyping of pathogenic Escherichia coli, where about 170 types are known. All three domains are involved in toxicity, pathogenicity, antimicrobial resistance and other activities.

Modules complete in this genome
* KDO2-lipid A biosynthesis, Raetz pathway, LpxL-LpxM type (M00060)
